Reactions with no subsystem in Lachancea thermotolerans (part 15 of 18)
Subsystem of ecModel_batch_improved (Yeast-Species-GEMs, ec_Lachancea_thermotolerans_GEM), a genome-scale metabolic model of Lachancea thermotolerans. It holds 3504 reactions and 642 genes.

reaction | equation | compartment | EC | gene rule | PMID
indole-3-acetaldehyde transport (reversible) | indol-3-ylacetaldehyde [extracellular] -> indol-3-ylacetaldehyde [cytoplasm] | several | - | - | -
Indole-3-acetaldehyde:NAD+ oxidoreductase | H2O + indol-3-ylacetaldehyde + NAD -> 2 H+ + indole-3-acetate + NADH | cytoplasm | 1.2.1.3 | C5DGE1_LACTC | -
indole-3-acetate transport | indole-3-acetate [cytoplasm] -> indole-3-acetate [mitochondrion] | several | - | - | -
indole-3-acetate transport (reversible) | indole-3-acetate [mitochondrion] -> indole-3-acetate [cytoplasm] | several | - | - | -
L-arabinitol transport | L-arabinitol [extracellular] -> L-arabinitol [cytoplasm] | several | - | - | -
L-arabinitol:NAD+ 4-oxidoreductase (L-xylulose-forming) | L-arabinitol + NAD -> H+ + NADH + L-xylulose | cytoplasm | 1.1.1.12 | - | -
L-arabinitol transport (reversible) | L-arabinitol [cytoplasm] -> L-arabinitol [extracellular] | several | - | - | -
L-arabinoase transport | L-arabinose [extracellular] -> L-arabinose [cytoplasm] | several | - | C5DDE9_LACTC or C5DC63_LACTC or C5DHA8_LACTC | -
L-arabinoase transport (reversible) | L-arabinose [cytoplasm] -> L-arabinose [extracellular] | several | - | C5DDE9_LACTC or C5DC63_LACTC or C5DHA8_LACTC | -
L-erythro-4-hydroxyglutamate transport | erythro-4-hydroxy-L-glutamic acid [cytoplasm] -> erythro-4-hydroxy-L-glutamic acid [mitochondrion] | several | - | - | -
L-erythro-4-hydroxyglutamate transport (reversible) | erythro-4-hydroxy-L-glutamic acid [mitochondrion] -> erythro-4-hydroxy-L-glutamic acid [cytoplasm] | several | - | - | -
L-erythro-4-hydroxyglutamate transport | erythro-4-hydroxy-L-glutamic acid [cytoplasm] -> erythro-4-hydroxy-L-glutamic acid [peroxisome] | several | - | - | -
L-erythro-4-hydroxyglutamate transport (reversible) | erythro-4-hydroxy-L-glutamic acid [peroxisome] -> erythro-4-hydroxy-L-glutamic acid [cytoplasm] | several | - | - | -
L-glutamate 5-semialdehyde dehydratase | L-glutamic 5-semialdehyde -> 1-pyrroline-5-carboxylate + H+ + H2O | cytoplasm | - | - | -
L-glutamate 5-semialdehyde dehydratase (reversible) | 1-pyrroline-5-carboxylate + H+ + H2O -> L-glutamic 5-semialdehyde | cytoplasm | - | - | -
L-homoserine transport | L-homoserine [extracellular] -> L-homoserine [cytoplasm] | several | - | - | -
L-homoserine transport (reversible) | L-homoserine [cytoplasm] -> L-homoserine [extracellular] | several | - | - | -
L-sorbitol transport | L-glucitol [extracellular] -> L-glucitol [cytoplasm] | several | - | C5DDE9_LACTC or C5DC63_LACTC or C5DHA8_LACTC | -
L-sorbitol transport (reversible) | L-glucitol [cytoplasm] -> L-glucitol [extracellular] | several | - | C5DDE9_LACTC or C5DC63_LACTC or C5DHA8_LACTC | -
mannan transport | mannan [cytoplasm] -> mannan [endoplasmic reticulum] | several | - | - | -
mannan transport (reversible) | mannan [endoplasmic reticulum] -> mannan [cytoplasm] | several | - | - | -
palmitoyl-CoA transport | palmitoyl-CoA [cytoplasm] -> palmitoyl-CoA [endoplasmic reticulum] | several | - | - | -
palmitoyl-CoA transport (reversible) | palmitoyl-CoA [endoplasmic reticulum] -> palmitoyl-CoA [cytoplasm] | several | - | - | -
palmitoyl-CoA transport, cytoplasm-ER membrane | palmitoyl-CoA [cytoplasm] -> palmitoyl-CoA [endoplasmic reticulum membrane] | several | - | - | -
palmitoyl-CoA transport, cytoplasm-ER membrane (reversible) | palmitoyl-CoA [endoplasmic reticulum membrane] -> palmitoyl-CoA [cytoplasm] | several | - | - | -
palmitoyl-CoA transport, cytoplasm-lipid particle | palmitoyl-CoA [cytoplasm] -> palmitoyl-CoA [lipid particle] | several | - | - | -
palmitoyl-CoA transport, cytoplasm-lipid particle (reversible) | palmitoyl-CoA [lipid particle] -> palmitoyl-CoA [cytoplasm] | several | - | - | -
panthetheine 4'-phosphate transport | pantetheine 4'-phosphate [cytoplasm] -> pantetheine 4'-phosphate [mitochondrion] | several | - | - | -
panthetheine-phosphate adenylyltransferase | ATP + H+ + pantetheine 4'-phosphate -> 3'-dephospho-CoA + diphosphate | mitochondrion | - | - | -
panthetheine 4'-phosphate transport (reversible) | pantetheine 4'-phosphate [mitochondrion] -> pantetheine 4'-phosphate [cytoplasm] | several | - | - | -
protoporphyrinogen IX transport | protoporphyrinogen [cytoplasm] -> protoporphyrinogen [mitochondrion] | several | - | - | -
protoporphyrinogen IX transport (reversible) | protoporphyrinogen [mitochondrion] -> protoporphyrinogen [cytoplasm] | several | - | - | -
PRPP transport | PRPP [cytoplasm] -> PRPP [mitochondrion] | several | - | - | -
PRPP transport (reversible) | PRPP [mitochondrion] -> PRPP [cytoplasm] | several | - | - | -
pyridoxamine kinase | ATP + pyridoxamine -> ADP + H+ + pyridoxamine 5'-phosphate | cytoplasm | - | - | -
pyridoxamine phosphatase | H2O + pyridoxamine 5'-phosphate -> phosphate + pyridoxamine | cytoplasm | - | - | -
squalene transport | squalene [cytoplasm] -> squalene [endoplasmic reticulum] | several | - | - | -
squalene transport (reversible) | squalene [endoplasmic reticulum] -> squalene [cytoplasm] | several | - | - | -
squalene-2,3-epoxide transport | (S)-2,3-epoxysqualene [endoplasmic reticulum] -> (S)-2,3-epoxysqualene [cytoplasm] | several | - | - | -
squalene-2,3-epoxide transport (reversible) | (S)-2,3-epoxysqualene [cytoplasm] -> (S)-2,3-epoxysqualene [endoplasmic reticulum] | several | - | - | -
thymidine kinase (ATP:thymidine) | ATP + thymidine -> ADP + dTMP + H+ | cytoplasm | - | - | -
thymidine transport | thymidine [extracellular] -> thymidine [cytoplasm] | several | - | - | -
thymidine transport (reversible) | thymidine [cytoplasm] -> thymidine [extracellular] | several | - | - | -
tryptophol transport | tryptophol [cytoplasm] -> tryptophol [extracellular] | several | - | - | -
tryptophol transport (reversible) | tryptophol [extracellular] -> tryptophol [cytoplasm] | several | - | - | -
tryptophol transport | tryptophol [cytoplasm] -> tryptophol [mitochondrion] | several | - | - | -
tryptophol transport (reversible) | tryptophol [mitochondrion] -> tryptophol [cytoplasm] | several | - | - | -
xanthine transport | 9H-xanthine [extracellular] -> 9H-xanthine [cytoplasm] | several | - | - | -
xanthine transport (reversible) | 9H-xanthine [cytoplasm] -> 9H-xanthine [extracellular] | several | - | - | -
14-demethyllanosterol transport | 14-demethyllanosterol [extracellular] -> 14-demethyllanosterol [cytoplasm] | several | - | - | -
14-demethyllanosterol transport (reversible) | 14-demethyllanosterol [cytoplasm] -> 14-demethyllanosterol [extracellular] | several | - | - | -
butyrate (n-C4:0) transport | butyrate [extracellular] -> butyrate [cytoplasm] | several | - | C5DMJ1_LACTC | -
butyrate (n-C4:0) transport, cytoplasm-peroxisome | butyrate [cytoplasm] -> butyrate [peroxisome] | several | - | - | -
butyrate (n-C4:0) transport, cytoplasm-peroxisome (reversible) | butyrate [peroxisome] -> butyrate [cytoplasm] | several | - | - | -
butyrate (n-C4:0) transport (reversible) | butyrate [cytoplasm] -> butyrate [extracellular] | several | - | C5DMJ1_LACTC | -
hexanoate (n-C6:0) transport | hexanoate [extracellular] -> hexanoate [cytoplasm] | several | - | C5DMJ1_LACTC | -
hexanoate (n-C6:0) transport, cytoplasm-peroxisome | hexanoate [cytoplasm] -> hexanoate [peroxisome] | several | - | - | -
hexanoate (n-C6:0) transport, cytoplasm-peroxisome (reversible) | hexanoate [peroxisome] -> hexanoate [cytoplasm] | several | - | - | -
hexanoate (n-C6:0) transport (reversible) | hexanoate [cytoplasm] -> hexanoate [extracellular] | several | - | C5DMJ1_LACTC | -
lysoPC acyltransferase (1-16:0, 2-16:1), mitochondrial membrane | 1-acylglycerophosphocholine (16:0) + palmitoleoyl-CoA(4-) -> phosphatidylcholine (1-16:0, 2-16:1) + CoA | mitochondrial membrane | - | - | -
phosphatidylcholine (1-16:0, 2-16:1) transport, ER membrane-mitochondrial membrane (reversible) | phosphatidylcholine (1-16:0, 2-16:1) [mitochondrial membrane] -> phosphatidylcholine (1-16:0, 2-16:1) [endoplasmic reticulum membrane] | several | - | - | -
phosphatidylcholine (1-16:0, 2-16:1) transport, ER membrane-lipid particle | phosphatidylcholine (1-16:0, 2-16:1) [endoplasmic reticulum membrane] -> phosphatidylcholine (1-16:0, 2-16:1) [lipid particle] | several | - | - | -
phosphatidylcholine (1-16:0, 2-16:1) transport, ER membrane-lipid particle (reversible) | phosphatidylcholine (1-16:0, 2-16:1) [lipid particle] -> phosphatidylcholine (1-16:0, 2-16:1) [endoplasmic reticulum membrane] | several | - | - | -
phosphatidylcholine (1-16:0, 2-16:1) transport, ER membrane-mitochondrial membrane | phosphatidylcholine (1-16:0, 2-16:1) [endoplasmic reticulum membrane] -> phosphatidylcholine (1-16:0, 2-16:1) [mitochondrial membrane] | several | - | - | -
phosphatidylcholine (1-16:0, 2-16:1) transport, ER membrane-cell envelope | phosphatidylcholine (1-16:0, 2-16:1) [endoplasmic reticulum membrane] -> phosphatidylcholine (1-16:0, 2-16:1) [cell envelope] | several | - | - | -
phosphatidylcholine (1-16:0, 2-16:1) transport, ER membrane-cell envelope (reversible) | phosphatidylcholine (1-16:0, 2-16:1) [cell envelope] -> phosphatidylcholine (1-16:0, 2-16:1) [endoplasmic reticulum membrane] | several | - | - | -
lysoPC acyltransferase (1-16:0, 2-18:1), mitochondrial membrane | 1-acylglycerophosphocholine (16:0) + oleoyl-CoA -> phosphatidylcholine (1-16:0, 2-18:1) + CoA | mitochondrial membrane | - | - | -
phosphatidylcholine (1-16:0, 2-18:1) transport, ER membrane-mitochondrial membrane (reversible) | phosphatidylcholine (1-16:0, 2-18:1) [mitochondrial membrane] -> phosphatidylcholine (1-16:0, 2-18:1) [endoplasmic reticulum membrane] | several | - | - | -
phosphatidylcholine (1-16:0, 2-18:1) transport, ER membrane-lipid particle | phosphatidylcholine (1-16:0, 2-18:1) [endoplasmic reticulum membrane] -> phosphatidylcholine (1-16:0, 2-18:1) [lipid particle] | several | - | - | -
phosphatidylcholine (1-16:0, 2-18:1) transport, ER membrane-lipid particle (reversible) | phosphatidylcholine (1-16:0, 2-18:1) [lipid particle] -> phosphatidylcholine (1-16:0, 2-18:1) [endoplasmic reticulum membrane] | several | - | - | -
phosphatidylcholine (1-16:0, 2-18:1) transport, ER membrane-mitochondrial membrane | phosphatidylcholine (1-16:0, 2-18:1) [endoplasmic reticulum membrane] -> phosphatidylcholine (1-16:0, 2-18:1) [mitochondrial membrane] | several | - | - | -
phosphatidylcholine (1-16:0, 2-18:1) transport, ER membrane-cell envelope | phosphatidylcholine (1-16:0, 2-18:1) [endoplasmic reticulum membrane] -> phosphatidylcholine (1-16:0, 2-18:1) [cell envelope] | several | - | - | -
phosphatidylcholine (1-16:0, 2-18:1) transport, ER membrane-cell envelope (reversible) | phosphatidylcholine (1-16:0, 2-18:1) [cell envelope] -> phosphatidylcholine (1-16:0, 2-18:1) [endoplasmic reticulum membrane] | several | - | - | -
lysoPC acyltransferase (1-16:1, 2-16:1), mitochondrial membrane | 1-acylglycerophosphocholine (16:1) + palmitoleoyl-CoA(4-) -> phosphatidylcholine (1-16:1, 2-16:1) + CoA | mitochondrial membrane | - | - | -
phosphatidylcholine (1-16:1, 2-16:1) transport, ER membrane-mitochondrial membrane (reversible) | phosphatidylcholine (1-16:1, 2-16:1) [mitochondrial membrane] -> phosphatidylcholine (1-16:1, 2-16:1) [endoplasmic reticulum membrane] | several | - | - | -
phosphatidylcholine (1-16:1, 2-16:1) transport, ER membrane-lipid particle | phosphatidylcholine (1-16:1, 2-16:1) [endoplasmic reticulum membrane] -> phosphatidylcholine (1-16:1, 2-16:1) [lipid particle] | several | - | - | -
phosphatidylcholine (1-16:1, 2-16:1) transport, ER membrane-lipid particle (reversible) | phosphatidylcholine (1-16:1, 2-16:1) [lipid particle] -> phosphatidylcholine (1-16:1, 2-16:1) [endoplasmic reticulum membrane] | several | - | - | -
phosphatidylcholine (1-16:1, 2-16:1) transport, ER membrane-mitochondrial membrane | phosphatidylcholine (1-16:1, 2-16:1) [endoplasmic reticulum membrane] -> phosphatidylcholine (1-16:1, 2-16:1) [mitochondrial membrane] | several | - | - | -
phosphatidylcholine (1-16:1, 2-16:1) transport, ER membrane-cell envelope | phosphatidylcholine (1-16:1, 2-16:1) [endoplasmic reticulum membrane] -> phosphatidylcholine (1-16:1, 2-16:1) [cell envelope] | several | - | - | -
phosphatidylcholine (1-16:1, 2-16:1) transport, ER membrane-cell envelope (reversible) | phosphatidylcholine (1-16:1, 2-16:1) [cell envelope] -> phosphatidylcholine (1-16:1, 2-16:1) [endoplasmic reticulum membrane] | several | - | - | -
lysoPC acyltransferase (1-16:1, 2-18:1), mitochondrial membrane | 1-acylglycerophosphocholine (16:1) + oleoyl-CoA -> phosphatidylcholine (1-16:1, 2-18:1) + CoA | mitochondrial membrane | - | - | -
phosphatidylcholine (1-16:1, 2-18:1) transport, ER membrane-mitochondrial membrane (reversible) | phosphatidylcholine (1-16:1, 2-18:1) [mitochondrial membrane] -> phosphatidylcholine (1-16:1, 2-18:1) [endoplasmic reticulum membrane] | several | - | - | -
phosphatidylcholine (1-16:1, 2-18:1) transport, ER membrane-lipid particle | phosphatidylcholine (1-16:1, 2-18:1) [endoplasmic reticulum membrane] -> phosphatidylcholine (1-16:1, 2-18:1) [lipid particle] | several | - | - | -
phosphatidylcholine (1-16:1, 2-18:1) transport, ER membrane-lipid particle (reversible) | phosphatidylcholine (1-16:1, 2-18:1) [lipid particle] -> phosphatidylcholine (1-16:1, 2-18:1) [endoplasmic reticulum membrane] | several | - | - | -
phosphatidylcholine (1-16:1, 2-18:1) transport, ER membrane-mitochondrial membrane | phosphatidylcholine (1-16:1, 2-18:1) [endoplasmic reticulum membrane] -> phosphatidylcholine (1-16:1, 2-18:1) [mitochondrial membrane] | several | - | - | -
phosphatidylcholine (1-16:1, 2-18:1) transport, ER membrane-cell envelope | phosphatidylcholine (1-16:1, 2-18:1) [endoplasmic reticulum membrane] -> phosphatidylcholine (1-16:1, 2-18:1) [cell envelope] | several | - | - | -
phosphatidylcholine (1-16:1, 2-18:1) transport, ER membrane-cell envelope (reversible) | phosphatidylcholine (1-16:1, 2-18:1) [cell envelope] -> phosphatidylcholine (1-16:1, 2-18:1) [endoplasmic reticulum membrane] | several | - | - | -
lysoPC acyltransferase (1-18:0, 2-16:1), mitochondrial membrane | 1-acylglycerophosphocholine (18:0) + palmitoleoyl-CoA(4-) -> phosphatidylcholine (1-18:0, 2-16:1) + CoA | mitochondrial membrane | - | - | -
phosphatidylcholine (1-18:0, 2-16:1) transport, ER membrane-mitochondrial membrane (reversible) | phosphatidylcholine (1-18:0, 2-16:1) [mitochondrial membrane] -> phosphatidylcholine (1-18:0, 2-16:1) [endoplasmic reticulum membrane] | several | - | - | -
phosphatidylcholine (1-18:0, 2-16:1) transport, ER membrane-lipid particle | phosphatidylcholine (1-18:0, 2-16:1) [endoplasmic reticulum membrane] -> phosphatidylcholine (1-18:0, 2-16:1) [lipid particle] | several | - | - | -
phosphatidylcholine (1-18:0, 2-16:1) transport, ER membrane-lipid particle (reversible) | phosphatidylcholine (1-18:0, 2-16:1) [lipid particle] -> phosphatidylcholine (1-18:0, 2-16:1) [endoplasmic reticulum membrane] | several | - | - | -
phosphatidylcholine (1-18:0, 2-16:1) transport, ER membrane-mitochondrial membrane | phosphatidylcholine (1-18:0, 2-16:1) [endoplasmic reticulum membrane] -> phosphatidylcholine (1-18:0, 2-16:1) [mitochondrial membrane] | several | - | - | -
phosphatidylcholine (1-18:0, 2-16:1) transport, ER membrane-cell envelope | phosphatidylcholine (1-18:0, 2-16:1) [endoplasmic reticulum membrane] -> phosphatidylcholine (1-18:0, 2-16:1) [cell envelope] | several | - | - | -
phosphatidylcholine (1-18:0, 2-16:1) transport, ER membrane-cell envelope (reversible) | phosphatidylcholine (1-18:0, 2-16:1) [cell envelope] -> phosphatidylcholine (1-18:0, 2-16:1) [endoplasmic reticulum membrane] | several | - | - | -
lysoPC acyltransferase (1-18:0, 2-18:1), mitochondrial membrane | 1-acylglycerophosphocholine (18:0) + oleoyl-CoA -> phosphatidylcholine (1-18:0, 2-18:1) + CoA | mitochondrial membrane | - | - | -
phosphatidylcholine (1-18:0, 2-18:1) transport, ER membrane-mitochondrial membrane (reversible) | phosphatidylcholine (1-18:0, 2-18:1) [mitochondrial membrane] -> phosphatidylcholine (1-18:0, 2-18:1) [endoplasmic reticulum membrane] | several | - | - | -
phosphatidylcholine (1-18:0, 2-18:1) transport, ER membrane-lipid particle | phosphatidylcholine (1-18:0, 2-18:1) [endoplasmic reticulum membrane] -> phosphatidylcholine (1-18:0, 2-18:1) [lipid particle] | several | - | - | -
phosphatidylcholine (1-18:0, 2-18:1) transport, ER membrane-lipid particle (reversible) | phosphatidylcholine (1-18:0, 2-18:1) [lipid particle] -> phosphatidylcholine (1-18:0, 2-18:1) [endoplasmic reticulum membrane] | several | - | - | -
phosphatidylcholine (1-18:0, 2-18:1) transport, ER membrane-mitochondrial membrane | phosphatidylcholine (1-18:0, 2-18:1) [endoplasmic reticulum membrane] -> phosphatidylcholine (1-18:0, 2-18:1) [mitochondrial membrane] | several | - | - | -
phosphatidylcholine (1-18:0, 2-18:1) transport, ER membrane-cell envelope | phosphatidylcholine (1-18:0, 2-18:1) [endoplasmic reticulum membrane] -> phosphatidylcholine (1-18:0, 2-18:1) [cell envelope] | several | - | - | -
phosphatidylcholine (1-18:0, 2-18:1) transport, ER membrane-cell envelope (reversible) | phosphatidylcholine (1-18:0, 2-18:1) [cell envelope] -> phosphatidylcholine (1-18:0, 2-18:1) [endoplasmic reticulum membrane] | several | - | - | -
lysoPC acyltransferase (1-18:1, 2-16:1), mitochondrial membrane | 1-acylglycerophosphocholine (18:1) + palmitoleoyl-CoA(4-) -> phosphatidylcholine (1-18:1, 2-16:1) + CoA | mitochondrial membrane | - | - | -
phosphatidylcholine (1-18:1, 2-16:1) transport, ER membrane-mitochondrial membrane (reversible) | phosphatidylcholine (1-18:1, 2-16:1) [mitochondrial membrane] -> phosphatidylcholine (1-18:1, 2-16:1) [endoplasmic reticulum membrane] | several | - | - | -
phosphatidylcholine (1-18:1, 2-16:1) transport, ER membrane-lipid particle | phosphatidylcholine (1-18:1, 2-16:1) [endoplasmic reticulum membrane] -> phosphatidylcholine (1-18:1, 2-16:1) [lipid particle] | several | - | - | -
phosphatidylcholine (1-18:1, 2-16:1) transport, ER membrane-lipid particle (reversible) | phosphatidylcholine (1-18:1, 2-16:1) [lipid particle] -> phosphatidylcholine (1-18:1, 2-16:1) [endoplasmic reticulum membrane] | several | - | - | -
phosphatidylcholine (1-18:1, 2-16:1) transport, ER membrane-mitochondrial membrane | phosphatidylcholine (1-18:1, 2-16:1) [endoplasmic reticulum membrane] -> phosphatidylcholine (1-18:1, 2-16:1) [mitochondrial membrane] | several | - | - | -
phosphatidylcholine (1-18:1, 2-16:1) transport, ER membrane-cell envelope | phosphatidylcholine (1-18:1, 2-16:1) [endoplasmic reticulum membrane] -> phosphatidylcholine (1-18:1, 2-16:1) [cell envelope] | several | - | - | -
phosphatidylcholine (1-18:1, 2-16:1) transport, ER membrane-cell envelope (reversible) | phosphatidylcholine (1-18:1, 2-16:1) [cell envelope] -> phosphatidylcholine (1-18:1, 2-16:1) [endoplasmic reticulum membrane] | several | - | - | -
lysoPC acyltransferase (1-18:1, 2-18:1), mitochondrial membrane | 1-acylglycerophosphocholine (18:1) + oleoyl-CoA -> phosphatidylcholine (1-18:1, 2-18:1) + CoA | mitochondrial membrane | - | - | -
phosphatidylcholine (1-18:1, 2-18:1) transport, ER membrane-mitochondrial membrane (reversible) | phosphatidylcholine (1-18:1, 2-18:1) [mitochondrial membrane] -> phosphatidylcholine (1-18:1, 2-18:1) [endoplasmic reticulum membrane] | several | - | - | -
phosphatidylcholine (1-18:1, 2-18:1) transport, ER membrane-lipid particle | phosphatidylcholine (1-18:1, 2-18:1) [endoplasmic reticulum membrane] -> phosphatidylcholine (1-18:1, 2-18:1) [lipid particle] | several | - | - | -
phosphatidylcholine (1-18:1, 2-18:1) transport, ER membrane-lipid particle (reversible) | phosphatidylcholine (1-18:1, 2-18:1) [lipid particle] -> phosphatidylcholine (1-18:1, 2-18:1) [endoplasmic reticulum membrane] | several | - | - | -
phosphatidylcholine (1-18:1, 2-18:1) transport, ER membrane-mitochondrial membrane | phosphatidylcholine (1-18:1, 2-18:1) [endoplasmic reticulum membrane] -> phosphatidylcholine (1-18:1, 2-18:1) [mitochondrial membrane] | several | - | - | -
phosphatidylcholine (1-18:1, 2-18:1) transport, ER membrane-cell envelope | phosphatidylcholine (1-18:1, 2-18:1) [endoplasmic reticulum membrane] -> phosphatidylcholine (1-18:1, 2-18:1) [cell envelope] | several | - | - | -
phosphatidylcholine (1-18:1, 2-18:1) transport, ER membrane-cell envelope (reversible) | phosphatidylcholine (1-18:1, 2-18:1) [cell envelope] -> phosphatidylcholine (1-18:1, 2-18:1) [endoplasmic reticulum membrane] | several | - | - | -
malonyl-CoA transport, cytoplasm-ER membrane | malonyl-CoA [cytoplasm] -> malonyl-CoA [endoplasmic reticulum membrane] | several | - | - | -
malonyl-CoA transport, cytoplasm-ER membrane (reversible) | malonyl-CoA [endoplasmic reticulum membrane] -> malonyl-CoA [cytoplasm] | several | - | - | -
lauroyl-CoA transport, cytoplasm-ER membrane | lauroyl-CoA [cytoplasm] -> lauroyl-CoA [endoplasmic reticulum membrane] | several | - | - | -
lauroyl-CoA transport, cytoplasm-ER membrane (reversible) | lauroyl-CoA [endoplasmic reticulum membrane] -> lauroyl-CoA [cytoplasm] | several | - | - | -
lauroyl-CoA transport, cytoplasm-lipid particle | lauroyl-CoA [cytoplasm] -> lauroyl-CoA [lipid particle] | several | - | - | -
lauroyl-CoA transport, cytoplasm-lipid particle (reversible) | lauroyl-CoA [lipid particle] -> lauroyl-CoA [cytoplasm] | several | - | - | -
myristoyl-CoA transport, cytoplasm-ER membrane | myristoyl-CoA [cytoplasm] -> myristoyl-CoA [endoplasmic reticulum membrane] | several | - | - | -
myristoyl-CoA transport, cytoplasm-ER membrane (reversible) | myristoyl-CoA [endoplasmic reticulum membrane] -> myristoyl-CoA [cytoplasm] | several | - | - | -
myristoyl-CoA transport, cytoplasm-lipid particle | myristoyl-CoA [cytoplasm] -> myristoyl-CoA [lipid particle] | several | - | - | -
myristoyl-CoA transport, cytoplasm-lipid particle (reversible) | myristoyl-CoA [lipid particle] -> myristoyl-CoA [cytoplasm] | several | - | - | -
palmitoleoyl-CoA transport, cytoplasm-ER membrane | palmitoleoyl-CoA(4-) [cytoplasm] -> palmitoleoyl-CoA(4-) [endoplasmic reticulum membrane] | several | - | - | -
palmitoleoyl-CoA transport, cytoplasm-ER membrane (reversible) | palmitoleoyl-CoA(4-) [endoplasmic reticulum membrane] -> palmitoleoyl-CoA(4-) [cytoplasm] | several | - | - | -
palmitoleoyl-CoA transport, cytoplasm-lipid particle | palmitoleoyl-CoA(4-) [cytoplasm] -> palmitoleoyl-CoA(4-) [lipid particle] | several | - | - | -
palmitoleoyl-CoA transport, cytoplasm-lipid particle (reversible) | palmitoleoyl-CoA(4-) [lipid particle] -> palmitoleoyl-CoA(4-) [cytoplasm] | several | - | - | -
palmitoleoyl-CoA transport, cytoplasm-mitochondrial membrane | palmitoleoyl-CoA(4-) [cytoplasm] -> palmitoleoyl-CoA(4-) [mitochondrial membrane] | several | - | - | -
palmitoleoyl-CoA transport, cytoplasm-mitochondrial membrane (reversible) | palmitoleoyl-CoA(4-) [mitochondrial membrane] -> palmitoleoyl-CoA(4-) [cytoplasm] | several | - | - | -
oleoyl-CoA transport, cytoplasm-ER membrane | oleoyl-CoA [cytoplasm] -> oleoyl-CoA [endoplasmic reticulum membrane] | several | - | - | -
oleoyl-CoA transport, cytoplasm-ER membrane (reversible) | oleoyl-CoA [endoplasmic reticulum membrane] -> oleoyl-CoA [cytoplasm] | several | - | - | -
oleoyl-CoA transport, cytoplasm-lipid particle | oleoyl-CoA [cytoplasm] -> oleoyl-CoA [lipid particle] | several | - | - | -
oleoyl-CoA transport, cytoplasm-lipid particle (reversible) | oleoyl-CoA [lipid particle] -> oleoyl-CoA [cytoplasm] | several | - | - | -
oleoyl-CoA transport, cytoplasm-mitochondrial membrane | oleoyl-CoA [cytoplasm] -> oleoyl-CoA [mitochondrial membrane] | several | - | - | -
oleoyl-CoA transport, cytoplasm-mitochondrial membrane (reversible) | oleoyl-CoA [mitochondrial membrane] -> oleoyl-CoA [cytoplasm] | several | - | - | -
icosanoyl-CoA transport, cytoplasm-ER membrane | icosanoyl-CoA [cytoplasm] -> icosanoyl-CoA [endoplasmic reticulum membrane] | several | - | - | -
icosanoyl-CoA transport, cytoplasm-ER membrane (reversible) | icosanoyl-CoA [endoplasmic reticulum membrane] -> icosanoyl-CoA [cytoplasm] | several | - | - | -
icosanoyl-CoA transport, cell envelope-cytoplasm (reversible) | icosanoyl-CoA [cytoplasm] -> icosanoyl-CoA [cell envelope] | several | - | - | -
icosanoyl-CoA transport, cell envelope-cytoplasm | icosanoyl-CoA [cell envelope] -> icosanoyl-CoA [cytoplasm] | several | - | - | -
CTP transport, cytoplasm-ER membrane | CTP [cytoplasm] -> CTP [endoplasmic reticulum membrane] | several | - | - | -
CTP transport, cytoplasm-ER membrane (reversible) | CTP [endoplasmic reticulum membrane] -> CTP [cytoplasm] | several | - | - | -
CDP-ethanolamine transport, cytoplasm-ER membrane | CDP-ethanolamine [cytoplasm] -> CDP-ethanolamine [endoplasmic reticulum membrane] | several | - | - | -
CDP-ethanolamine transport, cytoplasm-ER membrane (reversible) | CDP-ethanolamine [endoplasmic reticulum membrane] -> CDP-ethanolamine [cytoplasm] | several | - | - | -
CDP-choline transport, cytoplasm-ER membrane | CDP-choline [cytoplasm] -> CDP-choline [endoplasmic reticulum membrane] | several | - | - | -
CDP-choline transport, cytoplasm-ER membrane (reversible) | CDP-choline [endoplasmic reticulum membrane] -> CDP-choline [cytoplasm] | several | - | - | -
1-phosphatidyl-1D-myo-inositol (1-16:0, 2-16:1) transport, cytoplasm-ER membrane | 1-phosphatidyl-1D-myo-inositol (1-16:0, 2-16:1) [cytoplasm] -> 1-phosphatidyl-1D-myo-inositol (1-16:0, 2-16:1) [endoplasmic reticulum membrane] | several | - | - | -
1-phosphatidyl-1D-myo-inositol (1-16:0, 2-16:1) transport, ER membrane-Golgi membrane | 1-phosphatidyl-1D-myo-inositol (1-16:0, 2-16:1) [endoplasmic reticulum membrane] -> 1-phosphatidyl-1D-myo-inositol (1-16:0, 2-16:1) [Golgi membrane] | several | - | - | -
1-phosphatidyl-1D-myo-inositol (1-16:0, 2-16:1) transport, ER membrane-Golgi membrane (reversible) | 1-phosphatidyl-1D-myo-inositol (1-16:0, 2-16:1) [Golgi membrane] -> 1-phosphatidyl-1D-myo-inositol (1-16:0, 2-16:1) [endoplasmic reticulum membrane] | several | - | - | -
1-phosphatidyl-1D-myo-inositol (1-16:0, 2-16:1) transport, ER membrane-vacuolar membrane | 1-phosphatidyl-1D-myo-inositol (1-16:0, 2-16:1) [endoplasmic reticulum membrane] -> 1-phosphatidyl-1D-myo-inositol (1-16:0, 2-16:1) [vacuolar membrane] | several | - | - | -
1-phosphatidyl-1D-myo-inositol (1-16:0, 2-16:1) transport, ER membrane-vacuolar membrane (reversible) | 1-phosphatidyl-1D-myo-inositol (1-16:0, 2-16:1) [vacuolar membrane] -> 1-phosphatidyl-1D-myo-inositol (1-16:0, 2-16:1) [endoplasmic reticulum membrane] | several | - | - | -
1-phosphatidyl-1D-myo-inositol (1-16:0, 2-16:1) transport, ER membrane-cell envelope | 1-phosphatidyl-1D-myo-inositol (1-16:0, 2-16:1) [endoplasmic reticulum membrane] -> 1-phosphatidyl-1D-myo-inositol (1-16:0, 2-16:1) [cell envelope] | several | - | - | -
1-phosphatidyl-1D-myo-inositol (1-16:0, 2-16:1) transport, ER membrane-cell envelope (reversible) | 1-phosphatidyl-1D-myo-inositol (1-16:0, 2-16:1) [cell envelope] -> 1-phosphatidyl-1D-myo-inositol (1-16:0, 2-16:1) [endoplasmic reticulum membrane] | several | - | - | -
1-phosphatidyl-1D-myo-inositol (1-16:0, 2-16:1) transport, ER membrane-nucleus | 1-phosphatidyl-1D-myo-inositol (1-16:0, 2-16:1) [endoplasmic reticulum membrane] -> 1-phosphatidyl-1D-myo-inositol (1-16:0, 2-16:1) [nucleus] | several | - | - | -
1-phosphatidyl-1D-myo-inositol (1-16:0, 2-16:1) transport, ER membrane-nucleus (reversible) | 1-phosphatidyl-1D-myo-inositol (1-16:0, 2-16:1) [nucleus] -> 1-phosphatidyl-1D-myo-inositol (1-16:0, 2-16:1) [endoplasmic reticulum membrane] | several | - | - | -
1-phosphatidyl-1D-myo-inositol (1-16:0, 2-16:1) transport, cytoplasm-ER membrane (reversible) | 1-phosphatidyl-1D-myo-inositol (1-16:0, 2-16:1) [endoplasmic reticulum membrane] -> 1-phosphatidyl-1D-myo-inositol (1-16:0, 2-16:1) [cytoplasm] | several | - | - | -
1-phosphatidyl-1D-myo-inositol (1-16:1, 2-16:1) transport, cytoplasm-ER membrane | 1-phosphatidyl-1D-myo-inositol (1-16:1, 2-16:1) [cytoplasm] -> 1-phosphatidyl-1D-myo-inositol (1-16:1, 2-16:1) [endoplasmic reticulum membrane] | several | - | - | -
1-phosphatidyl-1D-myo-inositol (1-16:1, 2-16:1) transport, ER membrane-Golgi membrane | 1-phosphatidyl-1D-myo-inositol (1-16:1, 2-16:1) [endoplasmic reticulum membrane] -> 1-phosphatidyl-1D-myo-inositol (1-16:1, 2-16:1) [Golgi membrane] | several | - | - | -
1-phosphatidyl-1D-myo-inositol (1-16:1, 2-16:1) transport, ER membrane-Golgi membrane (reversible) | 1-phosphatidyl-1D-myo-inositol (1-16:1, 2-16:1) [Golgi membrane] -> 1-phosphatidyl-1D-myo-inositol (1-16:1, 2-16:1) [endoplasmic reticulum membrane] | several | - | - | -
1-phosphatidyl-1D-myo-inositol (1-16:1, 2-16:1) transport, ER membrane-vacuolar membrane | 1-phosphatidyl-1D-myo-inositol (1-16:1, 2-16:1) [endoplasmic reticulum membrane] -> 1-phosphatidyl-1D-myo-inositol (1-16:1, 2-16:1) [vacuolar membrane] | several | - | - | -
1-phosphatidyl-1D-myo-inositol (1-16:1, 2-16:1) transport, ER membrane-vacuolar membrane (reversible) | 1-phosphatidyl-1D-myo-inositol (1-16:1, 2-16:1) [vacuolar membrane] -> 1-phosphatidyl-1D-myo-inositol (1-16:1, 2-16:1) [endoplasmic reticulum membrane] | several | - | - | -
1-phosphatidyl-1D-myo-inositol (1-16:1, 2-16:1) transport, ER membrane-cell envelope | 1-phosphatidyl-1D-myo-inositol (1-16:1, 2-16:1) [endoplasmic reticulum membrane] -> 1-phosphatidyl-1D-myo-inositol (1-16:1, 2-16:1) [cell envelope] | several | - | - | -
1-phosphatidyl-1D-myo-inositol (1-16:1, 2-16:1) transport, ER membrane-cell envelope (reversible) | 1-phosphatidyl-1D-myo-inositol (1-16:1, 2-16:1) [cell envelope] -> 1-phosphatidyl-1D-myo-inositol (1-16:1, 2-16:1) [endoplasmic reticulum membrane] | several | - | - | -
1-phosphatidyl-1D-myo-inositol (1-16:1, 2-16:1) transport, ER membrane-nucleus | 1-phosphatidyl-1D-myo-inositol (1-16:1, 2-16:1) [endoplasmic reticulum membrane] -> 1-phosphatidyl-1D-myo-inositol (1-16:1, 2-16:1) [nucleus] | several | - | - | -
1-phosphatidyl-1D-myo-inositol (1-16:1, 2-16:1) transport, ER membrane-nucleus (reversible) | 1-phosphatidyl-1D-myo-inositol (1-16:1, 2-16:1) [nucleus] -> 1-phosphatidyl-1D-myo-inositol (1-16:1, 2-16:1) [endoplasmic reticulum membrane] | several | - | - | -
1-phosphatidyl-1D-myo-inositol (1-16:1, 2-16:1) transport, cytoplasm-ER membrane (reversible) | 1-phosphatidyl-1D-myo-inositol (1-16:1, 2-16:1) [endoplasmic reticulum membrane] -> 1-phosphatidyl-1D-myo-inositol (1-16:1, 2-16:1) [cytoplasm] | several | - | - | -
1-phosphatidyl-1D-myo-inositol (1-18:1, 2-16:1) transport, cytoplasm-ER membrane | 1-phosphatidyl-1D-myo-inositol (1-18:1, 2-16:1) [cytoplasm] -> 1-phosphatidyl-1D-myo-inositol (1-18:1, 2-16:1) [endoplasmic reticulum membrane] | several | - | - | -
1-phosphatidyl-1D-myo-inositol (1-18:1, 2-16:1) transport, ER membrane-Golgi membrane | 1-phosphatidyl-1D-myo-inositol (1-18:1, 2-16:1) [endoplasmic reticulum membrane] -> 1-phosphatidyl-1D-myo-inositol (1-18:1, 2-16:1) [Golgi membrane] | several | - | - | -
1-phosphatidyl-1D-myo-inositol (1-18:1, 2-16:1) transport, ER membrane-Golgi membrane (reversible) | 1-phosphatidyl-1D-myo-inositol (1-18:1, 2-16:1) [Golgi membrane] -> 1-phosphatidyl-1D-myo-inositol (1-18:1, 2-16:1) [endoplasmic reticulum membrane] | several | - | - | -
1-phosphatidyl-1D-myo-inositol (1-18:1, 2-16:1) transport, ER membrane-vacuolar membrane | 1-phosphatidyl-1D-myo-inositol (1-18:1, 2-16:1) [endoplasmic reticulum membrane] -> 1-phosphatidyl-1D-myo-inositol (1-18:1, 2-16:1) [vacuolar membrane] | several | - | - | -
1-phosphatidyl-1D-myo-inositol (1-18:1, 2-16:1) transport, ER membrane-vacuolar membrane (reversible) | 1-phosphatidyl-1D-myo-inositol (1-18:1, 2-16:1) [vacuolar membrane] -> 1-phosphatidyl-1D-myo-inositol (1-18:1, 2-16:1) [endoplasmic reticulum membrane] | several | - | - | -
1-phosphatidyl-1D-myo-inositol (1-18:1, 2-16:1) transport, ER membrane-cell envelope | 1-phosphatidyl-1D-myo-inositol (1-18:1, 2-16:1) [endoplasmic reticulum membrane] -> 1-phosphatidyl-1D-myo-inositol (1-18:1, 2-16:1) [cell envelope] | several | - | - | -
1-phosphatidyl-1D-myo-inositol (1-18:1, 2-16:1) transport, ER membrane-cell envelope (reversible) | 1-phosphatidyl-1D-myo-inositol (1-18:1, 2-16:1) [cell envelope] -> 1-phosphatidyl-1D-myo-inositol (1-18:1, 2-16:1) [endoplasmic reticulum membrane] | several | - | - | -
1-phosphatidyl-1D-myo-inositol (1-18:1, 2-16:1) transport, ER membrane-nucleus | 1-phosphatidyl-1D-myo-inositol (1-18:1, 2-16:1) [endoplasmic reticulum membrane] -> 1-phosphatidyl-1D-myo-inositol (1-18:1, 2-16:1) [nucleus] | several | - | - | -
1-phosphatidyl-1D-myo-inositol (1-18:1, 2-16:1) transport, ER membrane-nucleus (reversible) | 1-phosphatidyl-1D-myo-inositol (1-18:1, 2-16:1) [nucleus] -> 1-phosphatidyl-1D-myo-inositol (1-18:1, 2-16:1) [endoplasmic reticulum membrane] | several | - | - | -
1-phosphatidyl-1D-myo-inositol (1-18:1, 2-16:1) transport, cytoplasm-ER membrane (reversible) | 1-phosphatidyl-1D-myo-inositol (1-18:1, 2-16:1) [endoplasmic reticulum membrane] -> 1-phosphatidyl-1D-myo-inositol (1-18:1, 2-16:1) [cytoplasm] | several | - | - | -
1-phosphatidyl-1D-myo-inositol (1-16:0, 2-18:1) transport, cytoplasm-ER membrane | 1-phosphatidyl-1D-myo-inositol (1-16:0, 2-18:1) [cytoplasm] -> 1-phosphatidyl-1D-myo-inositol (1-16:0, 2-18:1) [endoplasmic reticulum membrane] | several | - | - | -
1-phosphatidyl-1D-myo-inositol (1-16:0, 2-18:1) transport, ER membrane-Golgi membrane | 1-phosphatidyl-1D-myo-inositol (1-16:0, 2-18:1) [endoplasmic reticulum membrane] -> 1-phosphatidyl-1D-myo-inositol (1-16:0, 2-18:1) [Golgi membrane] | several | - | - | -
1-phosphatidyl-1D-myo-inositol (1-16:0, 2-18:1) transport, ER membrane-Golgi membrane (reversible) | 1-phosphatidyl-1D-myo-inositol (1-16:0, 2-18:1) [Golgi membrane] -> 1-phosphatidyl-1D-myo-inositol (1-16:0, 2-18:1) [endoplasmic reticulum membrane] | several | - | - | -
1-phosphatidyl-1D-myo-inositol (1-16:0, 2-18:1) transport, ER membrane-vacuolar membrane | 1-phosphatidyl-1D-myo-inositol (1-16:0, 2-18:1) [endoplasmic reticulum membrane] -> 1-phosphatidyl-1D-myo-inositol (1-16:0, 2-18:1) [vacuolar membrane] | several | - | - | -
1-phosphatidyl-1D-myo-inositol (1-16:0, 2-18:1) transport, ER membrane-vacuolar membrane (reversible) | 1-phosphatidyl-1D-myo-inositol (1-16:0, 2-18:1) [vacuolar membrane] -> 1-phosphatidyl-1D-myo-inositol (1-16:0, 2-18:1) [endoplasmic reticulum membrane] | several | - | - | -
1-phosphatidyl-1D-myo-inositol (1-16:0, 2-18:1) transport, ER membrane-cell envelope | 1-phosphatidyl-1D-myo-inositol (1-16:0, 2-18:1) [endoplasmic reticulum membrane] -> 1-phosphatidyl-1D-myo-inositol (1-16:0, 2-18:1) [cell envelope] | several | - | - | -
1-phosphatidyl-1D-myo-inositol (1-16:0, 2-18:1) transport, ER membrane-cell envelope (reversible) | 1-phosphatidyl-1D-myo-inositol (1-16:0, 2-18:1) [cell envelope] -> 1-phosphatidyl-1D-myo-inositol (1-16:0, 2-18:1) [endoplasmic reticulum membrane] | several | - | - | -
1-phosphatidyl-1D-myo-inositol (1-16:0, 2-18:1) transport, ER membrane-nucleus | 1-phosphatidyl-1D-myo-inositol (1-16:0, 2-18:1) [endoplasmic reticulum membrane] -> 1-phosphatidyl-1D-myo-inositol (1-16:0, 2-18:1) [nucleus] | several | - | - | -
1-phosphatidyl-1D-myo-inositol (1-16:0, 2-18:1) transport, ER membrane-nucleus (reversible) | 1-phosphatidyl-1D-myo-inositol (1-16:0, 2-18:1) [nucleus] -> 1-phosphatidyl-1D-myo-inositol (1-16:0, 2-18:1) [endoplasmic reticulum membrane] | several | - | - | -
1-phosphatidyl-1D-myo-inositol (1-16:0, 2-18:1) transport, cytoplasm-ER membrane (reversible) | 1-phosphatidyl-1D-myo-inositol (1-16:0, 2-18:1) [endoplasmic reticulum membrane] -> 1-phosphatidyl-1D-myo-inositol (1-16:0, 2-18:1) [cytoplasm] | several | - | - | -
1-phosphatidyl-1D-myo-inositol (1-16:1, 2-18:1) transport, cytoplasm-ER membrane | 1-phosphatidyl-1D-myo-inositol (1-16:1, 2-18:1) [cytoplasm] -> 1-phosphatidyl-1D-myo-inositol (1-16:1, 2-18:1) [endoplasmic reticulum membrane] | several | - | - | -
1-phosphatidyl-1D-myo-inositol (1-16:1, 2-18:1) transport, ER membrane-Golgi membrane | 1-phosphatidyl-1D-myo-inositol (1-16:1, 2-18:1) [endoplasmic reticulum membrane] -> 1-phosphatidyl-1D-myo-inositol (1-16:1, 2-18:1) [Golgi membrane] | several | - | - | -
1-phosphatidyl-1D-myo-inositol (1-16:1, 2-18:1) transport, ER membrane-Golgi membrane (reversible) | 1-phosphatidyl-1D-myo-inositol (1-16:1, 2-18:1) [Golgi membrane] -> 1-phosphatidyl-1D-myo-inositol (1-16:1, 2-18:1) [endoplasmic reticulum membrane] | several | - | - | -
1-phosphatidyl-1D-myo-inositol (1-16:1, 2-18:1) transport, ER membrane-vacuolar membrane | 1-phosphatidyl-1D-myo-inositol (1-16:1, 2-18:1) [endoplasmic reticulum membrane] -> 1-phosphatidyl-1D-myo-inositol (1-16:1, 2-18:1) [vacuolar membrane] | several | - | - | -